Chorismate biosynthesis in Lophiotrema nucula

Class: Metabolic intermediate biosynthesis. Proteins placed by automatic annotation (unreviewed entries).

Sub-pathway: chorismate from D-erythrose 4-phosphate and phosphoenolpyruvate
Step 1 of 7: 3-deoxy-7-phosphoheptulonate synthase (EC 2.5.1.54). Genes: BDV96DRAFT_592448 (A0A6A5YDZ9)
  D-erythrose 4-phosphate + phosphoenolpyruvate + H2O = 7-phospho-2-dehydro-3-deoxy-D-arabino-heptonate + phosphate [RHEA:14717]
Step 6 of 7: 3-phosphoshikimate 1-carboxyvinyltransferase (EC 2.5.1.19); 3-dehydroquinate synthase (EC 4.2.3.4); 3-dehydroquinate dehydratase (EC 4.2.1.10); shikimate dehydrogenase (NADP(+)) (EC 1.1.1.25); shikimate kinase (EC 2.7.1.71). Genes: BDV96DRAFT_486523 (A0A6A5ZLV2)
  3-phosphoshikimate + phosphoenolpyruvate = 5-O-(1-carboxyvinyl)-3-phosphoshikimate + phosphate [RHEA:21256]
  7-phospho-2-dehydro-3-deoxy-D-arabino-heptonate = 3-dehydroquinate + phosphate [RHEA:21968]
  3-dehydroquinate = 3-dehydroshikimate + H2O [RHEA:21096]
  shikimate + NADP(+) = 3-dehydroshikimate + NADPH + H(+) [RHEA:17737]
  shikimate + ATP = 3-phosphoshikimate + ADP + H(+) [RHEA:13121]
Step 7 of 7: chorismate synthase (EC 4.2.3.5). Genes: BDV96DRAFT_283834 (A0A6A5YPK9)
  5-O-(1-carboxyvinyl)-3-phosphoshikimate = chorismate + phosphate [RHEA:21020]
